Organism: Martelella alba. Proteins placed by automatic annotation (unreviewed entries).

Sub-pathway: D-glyceraldehyde 3-phosphate and glycerone phosphate from D-glucose
Step 2 of 4: glucose-6-phosphate isomerase (EC 5.3.1.9). Genes: pgi (FJU08_17205, A0A506U638)
  alpha-D-glucose 6-phosphate = beta-D-fructose 6-phosphate [RHEA:11816]
Step 3 of 4: diphosphate--fructose-6-phosphate 1-phosphotransferase (EC 2.7.1.90). Genes: pfp (FJU08_03365, A0A506UJU4)
  beta-D-fructose 6-phosphate + diphosphate = beta-D-fructose 1,6-bisphosphate + phosphate + H(+) [RHEA:13613]
Step 4 of 4: fructose-bisphosphate aldolase (EC 4.1.2.13). Genes: FJU08_16195 (A0A506U681)
  beta-D-fructose 1,6-bisphosphate = D-glyceraldehyde 3-phosphate + dihydroxyacetone phosphate [RHEA:14729]

Sub-pathway: D-glyceraldehyde 3-phosphate from glycerone phosphate
Step 1 of 1: triose-phosphate isomerase (EC 5.3.1.1). Genes: tpiA (FJU08_13530, A0A506U9R6)
  D-glyceraldehyde 3-phosphate = dihydroxyacetone phosphate [RHEA:18585]

Sub-pathway: pyruvate from D-glyceraldehyde 3-phosphate
Step 2 of 5: phosphoglycerate kinase (EC 2.7.2.3). Genes: pgk (FJU08_12275, A0A506U9R0)
  (2R)-3-phosphoglycerate + ATP = (2R)-3-phospho-glyceroyl phosphate + ADP [RHEA:14801]
Step 3 of 5: phosphoglycerate mutase (2,3-diphosphoglycerate-dependent) (EC 5.4.2.11); phosphoglycerate mutase (2,3-diphosphoglycerate-independent) (EC 5.4.2.12). Genes: gpmA (FJU08_04815, A0A506UGB9)
  (2R)-2-phosphoglycerate = (2R)-3-phosphoglycerate [RHEA:15901]
Step 4 of 5: phosphopyruvate hydratase (EC 4.2.1.11). Genes: eno (FJU08_00480, A0A506UIC3)
  (2R)-2-phosphoglycerate = phosphoenolpyruvate + H2O [RHEA:10164]
Step 5 of 5: pyruvate kinase (EC 2.7.1.40). Genes: FJU08_17155 (A0A506U596), pyk (FJU08_12185, A0A506U858)
  pyruvate + ATP = phosphoenolpyruvate + ADP + H(+) [RHEA:18157]

Pathway: glycolysis (carbohydrate degradation) in Martelella alba.
